Pathway: Dorso-ventral axis formation - Calliphora vicina (urban bluebottle blowfly)
KEGG pathway cvj04320
Organism: Calliphora vicina (urban bluebottle blowfly) (Eukaryotes > Animals > Insects > Diptera)
The steps and any description are KEGG's general ones. This genome's genes are matched to them by orthology.
Only part of this genome's gene assignments is listed here.
Class: Organismal Systems > Development and regeneration

Interactions and regulation (reference wiring, genes placed by orthology)
  aos inhibits Egfr.
  Egfr activates drk.
  rho/135953782 [RHO] acts indirectly on Egfr.
  Sos binds drk.
  Ras85D binds drk.
  Ras85D activates Raf.
  Raf phosphorylates Dsor1.
  Dsor1 phosphorylates rl.
  rl phosphorylates 135963994 [ETS1].
  rl inhibits aop.
  135963994 [ETS1] inhibits br.
  bru1 represses expression of grk.
  grk changes state to grk.
  grk activates Egfr.
  capu activates fs(1)K10.
  fs(1)K10 acts indirectly on sqd.
  orb induces expression of grk.

Genes
  aos (135954585): protein giant-lens (argos) [K02104]
  piwi (135951067): aubergine [K02156]
  aub (135952479): aubergine [K02156]
  AGO3 (135963975): aubergine [K02156]
  br (135956817): broad-complex core protein [K02174]
  bru1 (135952655): bruno [K02177]
  capu (135951930): formin 2 [K02184]
  grk (135951406): protein gruken [K02447]
  fs(1)K10 (135956812): DNA binding protein (fs(1)K10, female sterile(1)K10) [K02524]
  N (135956583): Notch 1 [K02599]
  orb (135953308): cytoplasmic polyadenylation element-binding protein [K02602]
  135963994: C-ets-1 [K02678]
  Sos (135952278): son of sevenless [K03099]
  sqd (135963992): squid [K03102]
  aop (135949857): ETS translocation variant 6/7 [K03211]
  Egfr (135961949): epidermal growth factor receptor [K04361; EC 2.7.10.1]
  drk (135962537): growth factor receptor-bound protein 2 [K04364]
  Raf (135957282): B-Raf proto-oncogene serine/threonine-protein kinase [K04365; EC 2.7.11.1]
  Dsor1 (135956615): mitogen-activated protein kinase kinase 1 [K04368; EC 2.7.12.2]
  rl (135950019): mitogen-activated protein kinase 1/3 [K04371; EC 2.7.11.24]
  Ras85D (135949221): GTPase KRas [K07827]
  135953782: rhomboid [K23461; EC 3.4.21.105]
  rho (135955240): rhomboid [K23461; EC 3.4.21.105]
